Cell division > DNA replication > initiation > GINS DNA replication fork maintenance complex > component *(PSF1)
Solanum tuberosum, MapMan bin assignment (Mercator4 v7, UniTato)

Identifier: 12.1.2.4.1
Parent bin: Cell division > DNA replication > initiation > GINS DNA replication fork maintenance complex

Genes assigned to this bin (1):
- Soltu.DM.09G004700
